Protein lipoylation via endogenous pathway in Cryoendolithus antarcticus

Class: Protein modification. Proteins placed by automatic annotation (unreviewed entries).

Sub-pathway: protein N(6)-(lipoyl)lysine from octanoyl-[acyl-carrier-protein]
Step 1 of 2: lipoyl(octanoyl) transferase (EC 2.3.1.181). Genes: B0A48_16990 (A0A1V8SCC8), B0A48_13054 (A0A1V8SNB2)
  octanoyl-[ACP] + L-lysyl-[protein] = N(6)-octanoyl-L-lysyl-[protein] + holo-[ACP] + H(+) [RHEA:17665]
Step 2 of 2: lipoyl synthase (EC 2.8.1.8). Genes: B0A48_17053 (A0A1V8SC29), B0A48_13118 (A0A1V8SNM2)
  [[Fe-S] cluster scaffold protein carrying a second [4Fe-4S](2+) cluster] + N(6)-octanoyl-L-lysyl-[protein] + 2 oxidized [2Fe-2S]-[ferredoxin] + 2 S-adenosyl-L-methionine + 4 H(+) = [[Fe-S] cluster scaffold protein] + N(6)-[(R)-dihydrolipoyl]-L-lysyl-[protein] + 4 Fe(3+) + 2 hydrogen sulfide + 2 5'-deoxyadenosine + 2 L-methionine + 2 reduced [2Fe-2S]-[ferredoxin] [RHEA:16585]
